Glycolysis in Psychromonas ingrahamii 37

Genome GCF_000015285.1 (Gammaproteobacteria); 12 of 18 orthologous groups present.

- Glk, Glucokinase (COG0837; EC 2.7.1.2): PING_RS12155 (WP_011770656.1, 320 aa), PING_RS12265 (WP_011770679.1, 321 aa)
  D-glucose + ATP = D-glucose 6-phosphate + ADP + H(+)
- Pgi, Glucose-6-phosphate isomerase (COG0166; EC 5.3.1.9): PING_RS01745 (WP_011768749.1, 550 aa)
  alpha-D-glucose 6-phosphate = beta-D-fructose 6-phosphate
- PfkA, 6-phosphofructokinase, ATP- or PPi-dependent (COG0205; EC 2.7.1.11;EC 2.7.1.90): PING_RS03130 (WP_011769004.1, 320 aa), PING_RS06980 (WP_011769704.1, 320 aa)
  beta-D-fructose 6-phosphate + ATP = beta-D-fructose 1,6-bisphosphate + ADP + H(+); beta-D-fructose 6-phosphate + diphosphate = beta-D-fructose 1,6-bisphosphate + phosphate + H(+)
- RbsK, 6-phosphofructokinase, ribokinase family (COG0524; EC 2.7.1.11): PING_RS00720 (WP_011768560.1, 322 aa), PING_RS01845 (WP_011768769.1, 308 aa), PING_RS05175 (WP_011769374.1, 308 aa)
  beta-D-fructose 6-phosphate + ATP = beta-D-fructose 1,6-bisphosphate + ADP + H(+)
- Fba, Fructose bisphosphate aldolase, class II (COG0191; EC 4.1.2.13): PING_RS01975 (WP_011768792.1, 358 aa)
  beta-D-fructose 1,6-bisphosphate = D-glyceraldehyde 3-phosphate + dihydroxyacetone phosphate
- Fba1, Fructose bisphosphate aldolase, class I (COG3588; EC 4.1.2.13): PING_RS13855 (WP_011770951.1, 299 aa)
  beta-D-fructose 1,6-bisphosphate = D-glyceraldehyde 3-phosphate + dihydroxyacetone phosphate
- TpiA, Triosephosphate isomerase (COG0149; EC 5.3.1.1): PING_RS11340 (WP_011770500.1, 250 aa)
  D-glyceraldehyde 3-phosphate = dihydroxyacetone phosphate
- GapA, Glyceraldehyde-3-phosphate dehydrogenase (COG0057; EC 1.2.1.12): PING_RS09260 (WP_011770114.1, 371 aa), PING_RS10395 (WP_011770328.1, 483 aa), PING_RS12195 (WP_011770664.1, 330 aa), PING_RS18750 (WP_011771867.1, 334 aa)
  D-glyceraldehyde 3-phosphate + phosphate + NAD(+) = (2R)-3-phospho-glyceroyl phosphate + NADH + H(+)
- Pgk, 3-phosphoglycerate kinase (COG0126; EC 2.7.2.3): PING_RS01970 (WP_011768791.1, 390 aa)
  (2R)-3-phosphoglycerate + ATP = (2R)-3-phospho-glyceroyl phosphate + ADP
- GpmI, Phosphoglycerate mutase, BPG-independent (COG0696; EC 5.4.2.12): PING_RS16550 (WP_011771450.1, 509 aa)
  (2R)-2-phosphoglycerate = (2R)-3-phosphoglycerate
- Eno, Enolase (COG0148; EC 4.2.1.11): PING_RS03515 (WP_011769081.1, 435 aa)
  (2R)-2-phosphoglycerate = phosphoenolpyruvate + H2O
- PykF, Pyruvate kinase (COG0469; EC 2.7.1.40): PING_RS12165 (WP_011770658.1, 476 aa), PING_RS14840 (WP_011771137.1, 469 aa)
  pyruvate + ATP = phosphoenolpyruvate + ADP + H(+)
Not found in this genome: Hxk (COG5026), OxdD (COG2140), Pfk2 (COG4809), FbaB (COG1830), GpmA (COG0588), ApgM (COG3635)
